Organism: Shewanella aestuarii. Proteins placed by automatic annotation (unreviewed entries).

Other members. Genes: tyrA (HBH39_12630, A0A6G9QQ33)

Pathway: L-tyrosine biosynthesis (amino-acid biosynthesis) in Shewanella aestuarii.
